Pathway: Chlorocyclohexane and chlorobenzene degradation - Marinobacter adhaerens
KEGG pathway mad00361
Organism: Marinobacter adhaerens (Prokaryotes > Bacteria > other Gammaproteobacteria > Marinobacter)
Projected from a reference pathway through KEGG orthologs, so not all of it need apply to this organism.
Class: Metabolism > Xenobiotics biodegradation and metabolism

Benzene degradation, benzene => catechol (module M00548, complete in this genome):
1. Benzene => Phenol. Benzene + Oxygen + NADH + H+ <=> Phenol + NAD+ + H2O (R10042, EC 1.14.13.244). Catalysed by phenol/toluene 2-monooxygenase (NADH) P3/A3: HP15_4027; phenol/toluene 2-monooxygenase (NADH) P1/A1: HP15_4025; phenol/toluene 2-monooxygenase (NADH) P2/A2: HP15_4026; phenol/toluene 2-monooxygenase (NADH) P4/A4: HP15_4028; phenol/toluene 2-monooxygenase (NADH) P5/A5: HP15_4029; phenol/toluene 2-monooxygenase (NADH) P0/A0: HP15_4024.
2. Phenol => Catechol. Phenol + Oxygen + NADH + H+ <=> Catechol + NAD+ + H2O (R10043, EC 1.14.13.244). Catalysed by phenol/toluene 2-monooxygenase (NADH) P3/A3: HP15_4027; phenol/toluene 2-monooxygenase (NADH) P1/A1: HP15_4025; phenol/toluene 2-monooxygenase (NADH) P2/A2: HP15_4026; phenol/toluene 2-monooxygenase (NADH) P4/A4: HP15_4028; phenol/toluene 2-monooxygenase (NADH) P5/A5: HP15_4029; phenol/toluene 2-monooxygenase (NADH) P0/A0: HP15_4024.

Further reactions:
1,3,4,6-Tetrachloro-1,4-cyclohexadiene => 2,4,5-Trichloro-2,5-cyclohexadiene-1-ol. 1,3,4,6-Tetrachloro-1,4-cyclohexadiene + H2O <=> 2,4,5-Trichloro-2,5-cyclohexadiene-1-ol + Hydrochloric acid (R05369, EC 3.8.1.5). Catalysed by haloalkane dehalogenase: dhmA (HP15_590), HP15_2669.
2,4,5-Trichloro-2,5-cyclohexadiene-1-ol => 2,5-Dichloro-2,5-cyclohexadiene-1,4-diol. 2,4,5-Trichloro-2,5-cyclohexadiene-1-ol + H2O <=> 2,5-Dichloro-2,5-cyclohexadiene-1,4-diol + Hydrochloric acid (R05370, EC 3.8.1.5). Catalysed by haloalkane dehalogenase: dhmA, HP15_2669.
Chloroacetic acid => Glycolate. Chloroacetic acid + H2O <=> Glycolate + Hydrochloric acid (R05287, EC 3.8.1.2). Catalysed by 2-haloacid dehalogenase: HP15_3561.
4-Chlorocatechol => 5-Chloro-2-hydroxymuconic semialdehyde. 4-Chlorocatechol + Oxygen <=> 5-Chloro-2-hydroxymuconic semialdehyde (R05406, EC 1.13.11.2). Catalysed by catechol 2,3-dioxygenase: HP15_4031, HP15_1110.
beta-1,2,3,4,5,6-Hexachlorocyclohexane => beta-2,3,4,5,6-Pentachlorocyclohexanol. beta-1,2,3,4,5,6-Hexachlorocyclohexane + H2O <=> beta-2,3,4,5,6-Pentachlorocyclohexanol + Hydrochloric acid (R07669, EC 3.8.1.5). Catalysed by haloalkane dehalogenase: dhmA, HP15_2669.
beta-2,3,4,5,6-Pentachlorocyclohexanol => beta-2,3,5,6-Tetrachloro-1,4-cyclohexanediol. beta-2,3,4,5,6-Pentachlorocyclohexanol + H2O <=> beta-2,3,5,6-Tetrachloro-1,4-cyclohexanediol + Hydrochloric acid (R07670, EC 3.8.1.5). Catalysed by haloalkane dehalogenase: dhmA, HP15_2669.

Modules complete in this genome:
Benzene degradation, benzene => catechol (M00548)
